S-adenosylmethioninamine biosynthesis in Dyella psychrodurans

Class: Amine and polyamine biosynthesis. Proteins placed by automatic annotation (unreviewed entries).

Sub-pathway: S-adenosylmethioninamine from S-adenosyl-L-methionine
Step 1 of 1: adenosylmethionine decarboxylase (EC 4.1.1.50). Genes: speD (DWU99_14610, A0A370X2Q3)
  S-adenosyl-L-methionine + H(+) = S-adenosyl 3-(methylsulfanyl)propylamine + CO2 [RHEA:15981]
